Pyruvate fermentation to lactate in Glycine soja

Class: Fermentation. Proteins placed by automatic annotation (unreviewed entries).

Sub-pathway: (S)-lactate from pyruvate
Step 1 of 1: L-lactate dehydrogenase (EC 1.1.1.27). Genes: D0Y65_045787 (A0A445G6K3), D0Y65_011400 (A0A445KKE9), D0Y65_002190 (A0A445M666)
  (S)-lactate + NAD(+) = pyruvate + NADH + H(+) [RHEA:23444]
